One subsystem of Path2Models BMID000000140221, a genome-scale metabolic model of Protochlamydia amoebophila (strain UWE25): 27 reactions and 29 genes.
The model assigns no subsystems; reactions are grouped by the KEGG pathway of their KEGG reaction, so a group may be only a fragment of its pathway. Arrows are two-way because the pipeline did not curate directions.

reaction | equation | compartment | EC | gene rule | PMID
ATP:acetate phosphotransferase | acetyl phosphate(2-) + ADP <-> acetate + ATP | intracellular | 2.7.2.1, 2.7.2.15 | pc1362 or MetaCyc_GH0M_1392_MONOMER | -
diphosphate:acetate phosphotransferase | acetyl phosphate(2-) + phosphate <-> diphosphate(3-) + acetate | intracellular | 2.7.2.12 | pc1362 | -
Acetyl-CoA:carbon-dioxide ligase (ADP-forming) | H(+) + malonyl-CoA(5-) + ADP + phosphate <-> acetyl-CoA(4-) + ATP + bicarbonate | intracellular | 6.4.1.2 | pc0269 or pc0771 or pc0772 or pc1164 | -
acetyl-CoA:enzyme N6-(dihydrolipoyl)lysine S-acetyltransferase | dihydrolipoylprotein + acetyl-CoA(4-) <-> CoA + [Dihydrolipoyllysine-residue acetyltransferase] S-acetyldihydrolipoyllysine | intracellular | 2.3.1.12 | pc1731 or pc0151 or pc1088 or pc1732 or pc1733 | -
R03270 | H(+) + [Dihydrolipoyllysine-residue acetyltransferase] S-acetyldihydrolipoyllysine + Thiamine diphosphate <-> 2-Hydroxyethyl-ThPP + Enzyme N6-(lipoyl)lysine | intracellular | 1.2.4.1 | pc1732 or pc1733 or pc0151 or pc1088 or pc1731 | -
pyruvate:thiamin diphosphate acetaldehydetransferase (decarboxylating) | H(+) + H(+) + pyruvate + Thiamine diphosphate <-> CO(2) + 2-Hydroxyethyl-ThPP | intracellular | 1.2.4.1, 2.2.1.6, 4.1.1.1 | pc1732 or pc1733 or pc0151 or pc1088 or pc1731 or MetaCyc_GH0M_1768_MONOMER or MetaCyc_GH0M_1769_MONOMER | -
GTP:oxaloacetate carboxy-lyase (adding GTP;phosphoenolpyruvate-forming) | H(+) + oxaloacetate + GTP <-> CO(2) + GDP(2-) + phosphoenolpyruvate | intracellular | 4.1.1.32 | pc1371 or MetaCyc_GH0M_1401_MONOMER | -
ITP:oxaloacetate carboxy-lyase (adding ITP; phosphoenolpyruvate-forming) | H(+) + CO(2) + phosphoenolpyruvate + IDP <-> ITP(3-) + oxaloacetate | intracellular | 4.1.1.32, 4.1.1.49 | pc1371 | -
(S)-malate:NAD+ oxidoreductase | H(+) + NADH(2-) + oxaloacetate <-> NAD(+) + (S)-malate | intracellular | 1.1.1.299, 1.1.1.37, 1.1.1.38 | pc1772 or MetaCyc_GH0M_1808_MONOMER | -
(S)-malate hydro-lyase (fumarate-forming) | H2O + fumarate(2-) <-> (S)-malate | intracellular | 4.2.1.2 | pc1660 or MetaCyc_GH0M_1696_MONOMER | -
(S)-malate:NADP+ oxidoreductase | H(+) + oxaloacetate + NADPH <-> NADP(+) + (S)-malate | intracellular | 1.1.1.299, 1.1.1.82 | pc1772 | -
(S)-Malate:NADP+ oxidoreductase(oxaloacetate-decarboxylating) | CO(2) + pyruvate + NADPH <-> NADP(+) + (S)-malate | intracellular | 1.1.1.38, 1.1.1.39, 1.1.1.40, 4.1.1.3 | - | -
(S)-malate:NAD+ oxidoreductase (decarboxylating) | NAD(+) + (S)-malate <-> NADH(2-) + CO(2) + pyruvate | intracellular | 1.1.1.38, 1.1.1.39, 1.1.1.40, 4.1.1.3 | - | -
pyruvate:ferredoxin 2-oxidoreductase (CoA-acetylating) | H(+) + CO(2) + reduced ferredoxin + acetyl-CoA(4-) <-> CoA + oxidized ferredoxin + pyruvate | intracellular | 1.2.7.-, 1.2.7.1 | pc0151 or pc1088 or pc1731 or pc1732 or pc1733 | -
ATP:pyruvate 2-O-phosphotransferase | pyruvate + ATP <-> H(+) + ADP + phosphoenolpyruvate | intracellular | 2.7.1.40 | pc1636 or pc0366 or pc0368 or MetaCyc_GH0M_1672_MONOMER | -
NTP:pyruvate O2-phosphotransferase | pyruvate + ribonucleoside triphosphate <-> ribonucleoside diphosphate + phosphoenolpyruvate | intracellular | 2.7.1.40 | pc1636 | -
ATP:oxaloacetate carboxy-lyase (transphosphorylating;phosphoenolpyruvate-forming) | CO(2) + ADP + phosphoenolpyruvate <-> ATP + oxaloacetate | intracellular | 4.1.1.49 | pc1371 | -
phosphate:oxaloacetate carboxy-lyase (adding phosphate;phosphoenolpyruvate-forming) | H(+) + oxaloacetate + phosphate <-> CO(2) + H2O + phosphoenolpyruvate | intracellular | 4.1.1.31 | pc1371 | -
ATP:pyruvate,water phosphotransferase | H2O + pyruvate + ATP <-> 2 H(+) + AMP + phosphoenolpyruvate + phosphate | intracellular | 2.7.9.2 | pc1636 | -
Acetyl-CoA:formate C-acetyltransferase | CoA + pyruvate <-> acetyl-CoA(4-) + formate | intracellular | 1.97.1.4, 2.3.1.54 | pc0151 or pc1088 or pc1731 or pc1732 or pc1733 | -
acetaldehyde:NAD+ oxidoreductase (CoA-acetylating) | H(+) + NADH(2-) + acetyl-CoA(4-) <-> CoA + acetaldehyde + NAD(+) | intracellular | 1.2.1.10 | - | -
enzyme N6-(dihydrolipoyl)lysine:NAD+ oxidoreductase | H(+) + NADH(2-) + Enzyme N6-(lipoyl)lysine <-> dihydrolipoylprotein + NAD(+) | intracellular | 1.8.1.4 | pc0151 or pc1088 or pc1089 or pc1090 or pc1731 or pc1732 or pc1733 | -
(R)-Lactate:NAD+ oxidoreductase | H(+) + NADH(2-) + pyruvate <-> (R)-lactate + NAD(+) | intracellular | 1.1.1.28 | - | -
(R)-S-Lactoylglutathione hydrolase | H(+) + (R)-lactate + glutathione <-> (R)-S-lactoylglutathionate(1-) + H2O | intracellular | 3.1.2.6 | pc0942 | -
(S)-Lactate:NAD+ oxidoreductase | H(+) + NADH(2-) + pyruvate <-> (S)-lactate + NAD(+) | intracellular | 1.1.1.27 | - | -
acetyl-CoA:phosphate acetyltransferase | CoA + acetyl phosphate(2-) <-> acetyl-CoA(4-) + phosphate | intracellular | 2.3.1.8 | - | -
Succinate:ubiquinone oxidoreductase | succinate(2-) + Ubiquinone <-> Ubiquinol + fumarate(2-) | intracellular | 1.3.5.1 | pc1841 or pc1842 or pc1843 | -

Genes: pc1732, pc1733, pc0151, pc1088, pc1731, MetaCyc_GH0M_1768_MONOMER, MetaCyc_GH0M_1769_MONOMER, pc1636, pc0366, pc0368, MetaCyc_GH0M_1672_MONOMER, pc1089, pc1090, pc1371, MetaCyc_GH0M_1401_MONOMER, pc1660, MetaCyc_GH0M_1696_MONOMER, pc1772, MetaCyc_GH0M_1808_MONOMER, pc1362, MetaCyc_GH0M_1392_MONOMER, pc0942, pc0269, pc0771, pc0772, pc1164, pc1841, pc1842, pc1843

Subsystem: Pyruvate metabolism